Organism: Rattus norvegicus (translated from human by orthology)
Evidence: text mining, prediction, high-throughput screens or automatic expansion of pathway diagrams; not curated as such by hand

Text-mined or predicted regulation:
- Transcription factors without a cited paper, each regulates transcription of [this gene product]: A0A8I5ZJF5, A6HRJ3, A6K4S7, Arid2, Bhlhe40, Cebpd, Cux1, Etv4, Hbp1, Irf2, Kdm5b, Maf, Maz, Mbd1, Mbd3, Mynn, Neurod1, Nr2f6, Prdm14, Srebf1, Srebf2, Tbp, Zbtb7a, Zeb1, Zhx2, Zkscan1 [ReMap, DoRothEA confidence D]; A0A8I5ZMQ8, Ets1 [ENCODE-proximal, PAZAR, DoRothEA confidence D]; E2f4, Egr1, Esr1, Foxa1, Foxp1, Hnf4a, Tfap2c, Zfp263 [PAZAR, DoRothEA confidence D]; Ebf1, Ep300, Esrra, Rad21 [ENCODE-proximal]; Hnf4g [ENCODE-proximal, ReMap, DoRothEA confidence D]; Klf1 [JASPAR, ReMap, DoRothEA confidence C]; Rxra [HOCOMOCO, ReMap, DoRothEA confidence C]; Six5, Usf2 [ARACNe-GTEx, ReMap, DoRothEA confidence C]

Target: Tcea2
Identifier: Q63799
Protein name: Transcription elongation factor A protein 2